Organism: Homo sapiens
Evidence: text mining, prediction, high-throughput screens or automatic expansion of pathway diagrams; not curated as such by hand

Text-mined or predicted regulation:
1. ETS1 (Protein C-ets-1) regulates transcription of [this gene product] [PAZAR, DoRothEA confidence D; PMID 20019798]
2. Transcription factors without a cited paper, each regulates transcription of [this gene product]: CTCF [PAZAR, DoRothEA confidence D]; YY1 [ENCODE-proximal]

Target: THAP3
Identifier: Q8WTV1
Protein name: THAP domain-containing protein 3